One subsystem of 2763662.3 (emmamglass/ProbioticsAndWomensHealth), a genome-scale metabolic model of Yeguia hominis: 23 reactions and 22 genes.
The model file names no subsystems; reactions are grouped by the subsystem or pathway that their identifiers have in BiGG, VMH, KEGG or MetaCyc, so a group may be only a fragment of its pathway.
Identifiers like cfm:BJL90_09410 are KEGG genes, often of other species, which seem to stand in for this genome's matching genes.

1. D-Galactonate hydro-lyase, EC 4.2.1.6
   D-Galactonate → 2-Dehydro-3-deoxy-D-galactonate + H2O  (cytosol)
   Genes: cfm:BJL90_09410 or hae:halTADL_2659

2. ATP:2-dehydro-3-deoxy-galactonokinase, EC 2.7.1.178, 2.7.1.58
   ATP + 2-Dehydro-3-deoxy-D-galactonate ⇌ 2-Dehydro-3-deoxy-D-galactonate 6-phosphate + ADP + H+  (cytosol)
   Genes: yma:DA391_02435

3. Stachyose Fructohydrolase, EC 3.2.1.26
   Stachyose + H2O ⇌ Manninotriose + D-Fructose  (cytosol)
   Genes: bpro:PMF13cell1_05059 or vsh:BSZ05_18080

4. Sucrose Alpha-Glucohydrolase, EC 3.2.1.10, 3.2.1.20, 3.2.1.26
   Sucrose + H2O ⇌ D-Fructose + ALPHA-D-GLUCOSE  (cytosol)
   Genes: saca:FFV09_16835 or gwc:GWCH70_0704 or bpro:PMF13cell1_05059 or fpa:FPR_07280 or ptl:AOT13_06350 or vsh:BSZ05_18080

5. Raffinose Fructohydrolase, EC 3.2.1.26
   Melitose + H2O ⇌ Melibiose + D-Fructose  (cytosol)
   Genes: bpro:PMF13cell1_05059 or vsh:BSZ05_18080

6. Melibiose Galactohydrolase, EC 3.2.1.22
   H2O + Melibiose ⇌ alpha-D-Galactose + ALPHA-D-GLUCOSE  (cytosol)
   Genes: cce:Ccel_3426 or dtu:Dtur_0157

7. R06070, EC 3.2.1.-, 3.2.1.22
   H2O + Melitose ⇌ Sucrose + alpha-D-Galactose  (cytosol)
   Genes: cce:Ccel_3426 or dtu:Dtur_0157

8. R03634, EC 3.2.1.22
   H2O + Stachyose ⇌ Melitose + alpha-D-Galactose  (cytosol)
   Genes: cce:Ccel_3426 or dtu:Dtur_0157

9. Lactose galactohydrolase, EC 3.2.1.108
   beta-Lactose + H2O ⇌ beta D-Galactose + ALPHA-D-GLUCOSE  (cytosol)
   Genes: lrs:PX52LOC_03356 or bpro:PMF13cell1_01278

10. Manninotriose Galactohydrolase, EC 3.2.1.22
   H2O + Manninotriose ⇌ Galactose + Melibiose  (cytosol)
   Genes: cce:Ccel_3426 or dtu:Dtur_0157

11. Galactosylglycerol Galactohydrolase, EC 3.2.1.22
   Galactosylglycerol + H2O ⇌ Glycerol + Galactose  (cytosol)
   Genes: cce:Ccel_3426 or dtu:Dtur_0157

12. Melibiitol Galactohydrolase, EC 3.2.1.22
   Melibiitol + H2O ⇌ Galactose + Sorbitol  (cytosol)
   Genes: cce:Ccel_3426 or dtu:Dtur_0157

13. Epimelibiose Galactohydrolase, EC 3.2.1.22
   Epimelibiose + H2O ⇌ D-Mannose + Galactose  (cytosol)
   Genes: cce:Ccel_3426 or dtu:Dtur_0157

14. 3-O-Alpha-D-Galactosyl-1D-Myo-Inositol Galactohydrolase, EC 3.2.1.22
   Galactinol + H2O ⇌ Galactose + L-Inositol  (cytosol)
   Genes: cce:Ccel_3426 or dtu:Dtur_0157

15. ATP:D-galactose 1-phosphotransferase, EC 2.7.1.6
   ATP + Galactose ⇌ ADP + H+ + D-Galactose 1-phosphate  (cytosol)
   Genes: ruk:A4V00_16775

16. UDPglucose:alpha-D-galactose-1-phosphate uridylyltransferase, EC 2.7.7.12
   D-Galactose 1-phosphate + UDP-glucose ⇌ UDP-galactose + Glucose-1-phosphate  (cytosol)
   Genes: eha:Ethha_0759

17. 4-epimerase, EC 5.1.3.2
   UDP-glucose ⇌ UDP-galactose  (cytosol)
   Genes: scb:SCAB_21461 or ruk:A4V00_18915

18. ATP:D-tagatose 6-phosphotransferase, EC 2.7.1.101
   D-Tagatose + ATP ⇌ D-Tagatose 6-phosphate + ADP + H+  (cytosol)
   Genes: hor:Hore_22680

19. CTP:D-Tagatose 6-phosphate 1-phosphotransferase, EC 2.7.1.11
   CTP + D-Tagatose 6-phosphate ⇌ CDP + H+ + D-Tagatose 1,6-biphosphate  (cytosol)
   Genes: ruk:A4V00_18900

20. D-Tagatose 1,6-Bisphosphate D-Glyceraldehyde-3-Phosphate-Lyase (Glycerone-Phosphate-Forming), EC 4.1.2.40
   D-Tagatose 1,6-biphosphate ⇌ Glycerone-phosphate + Glyceraldehyde3-phosphate  (cytosol)
   Genes: ssm:Spirs_2687 or ibu:IB211_03153

21. ITP:D-Tagatose 6-phosphate 1-phosphotransferase, EC 2.7.1.11
   ITP + D-Tagatose 6-phosphate ⇌ IDP + H+ + D-Tagatose 1,6-biphosphate  (cytosol)
   Genes: ruk:A4V00_18900

22. UTP:D-Tagatose 6-phosphate 1-phosphotransferase, EC 2.7.1.11
   UTP + D-Tagatose 6-phosphate ⇌ UDP + H+ + D-Tagatose 1,6-biphosphate  (cytosol)
   Genes: ruk:A4V00_18900

23. ATP:D-tagatose-6-phosphate 1-phosphotransferase, EC 2.7.1.11, 2.7.1.144, 2.7.1.56
   ATP + D-Tagatose 6-phosphate ⇌ ADP + H+ + D-Tagatose 1,6-biphosphate  (cytosol)
   Genes: ruk:A4V00_18900 or obj:EIO64_00255

Subsystem: Galactose metabolism